MapMan bin: Photosynthesis > photophosphorylation > chlororespiration > NADH dehydrogenase-like (NDH) complex
Species: Lotus japonicus
Database: MapMan bin assignment (MapMan store resource 543)
Identifier: 1.1.8.1
Parent bin: Photosynthesis > photophosphorylation > chlororespiration
Child terms with annotated genes: Photosynthesis > photophosphorylation > chlororespiration > NADH dehydrogenase-like (NDH) complex > membrane subcomplex M (10); Photosynthesis > photophosphorylation > chlororespiration > NADH dehydrogenase-like (NDH) complex > subcomplex A (9); Photosynthesis > photophosphorylation > chlororespiration > NADH dehydrogenase-like (NDH) complex > subcomplex B (5); Photosynthesis > photophosphorylation > chlororespiration > NADH dehydrogenase-like (NDH) complex > lumen subcomplex L (5); Photosynthesis > photophosphorylation > chlororespiration > NADH dehydrogenase-like (NDH) complex > electron donor-binding subcomplex E (5); Photosynthesis > photophosphorylation > chlororespiration > NADH dehydrogenase-like (NDH) complex > assembly and maintenance (15)

Photosynthesis > photophosphorylation > chlororespiration > NADH dehydrogenase-like (NDH) complex > membrane subcomplex M (10):
- lotjagi2g1v0351200
- lotjagi5g1v0223000
- ndhA (NADH dehydrogenase subunit 1)
- ndhC (NADH dehydrogenase subunit 3)
- ndhD (NADH dehydrogenase subunit 4)
- ndhE (NADH dehydrogenase subunit 4L)
- ndhF (NADH dehydrogenase subunit 5)
- ndhG (NADH dehydrogenase subunit 6)
- p0cc88
- p0cc89

Photosynthesis > photophosphorylation > chlororespiration > NADH dehydrogenase-like (NDH) complex > subcomplex A (9):
ndhJ, lotjagi3g1v0031800, ndhH, lotjagi1g1v0319300, ndhI, lotjagi1g1v0267400, ndhK, lotjagi6g1v0046100, lotjagi4g1v0359000

Photosynthesis > photophosphorylation > chlororespiration > NADH dehydrogenase-like (NDH) complex > subcomplex B (5):
lotjagi1g1v0221900, lotjagi1g1v0642400, lotjagi3g1v0019600, lotjagi3g1v0349600, lotjagi6g1v0000800

Photosynthesis > photophosphorylation > chlororespiration > NADH dehydrogenase-like (NDH) complex > lumen subcomplex L (5):
lotjagi5g1v0357400 lotjagi2g1v0301400 lotjagi3g1v0234900 lotjagi4g1v0400600 lotjagi5g1v0366000

Photosynthesis > photophosphorylation > chlororespiration > NADH dehydrogenase-like (NDH) complex > electron donor-binding subcomplex E (5):
lotjagi1g1v0370800, lotjagi1g1v0471800, lotjagi3g1v0378100, lotjagi3g1v0391300, lotjagi3g1v0557000

Photosynthesis > photophosphorylation > chlororespiration > NADH dehydrogenase-like (NDH) complex > assembly and maintenance (15):
- lotjagi2g1v0065100
- lotjagi2g1v0106500
- lotjagi2g1v0266000
- lotjagi2g1v0287400
- lotjagi3g1v0145800
- lotjagi3g1v0235700
- lotjagi3g1v0488200
- lotjagi4g1v0083300
- lotjagi4g1v0281800
- lotjagi5g1v0287000
- lotjagi5g1v0304200
- lotjagi5g1v0345900
- lotjagi5g1v0346600
- lotjagi6g1v0049100
- lotjagi6g1v0339600
